Organism: Cellulomonas aerilata. Proteins placed by automatic annotation (unreviewed entries).

Sub-pathway: (S)-tetrahydrodipicolinate from L-aspartate
Step 1 of 4: aspartate kinase (EC 2.7.2.4). Genes: CAE01nite_04230 (A0A512D882)
  L-aspartate + ATP = 4-phospho-L-aspartate + ADP [RHEA:23776]
Step 2 of 4: aspartate-semialdehyde dehydrogenase (EC 1.2.1.11). Genes: asd (CAE01nite_04240, A0A512D8A8)
  L-aspartate 4-semialdehyde + phosphate + NADP(+) = 4-phospho-L-aspartate + NADPH + H(+) [RHEA:24284]
Step 3 of 4: 4-hydroxy-tetrahydrodipicolinate synthase (EC 4.3.3.7). Genes: dapA (CAE01nite_33350, A0A512DHE7)
  L-aspartate 4-semialdehyde + pyruvate = (2S,4S)-4-hydroxy-2,3,4,5-tetrahydrodipicolinate + H2O + H(+) [RHEA:34171]
Step 4 of 4: 4-hydroxy-tetrahydrodipicolinate reductase (EC 1.17.1.8). Genes: dapB (CAE01nite_33430, A0A512DGL2)
  (S)-2,3,4,5-tetrahydrodipicolinate + NAD(+) + H2O = (2S,4S)-4-hydroxy-2,3,4,5-tetrahydrodipicolinate + NADH + H(+) [RHEA:35323]
  (S)-2,3,4,5-tetrahydrodipicolinate + NADP(+) + H2O = (2S,4S)-4-hydroxy-2,3,4,5-tetrahydrodipicolinate + NADPH + H(+) [RHEA:35331]

Sub-pathway: LL-2,6-diaminopimelate from (S)-tetrahydrodipicolinate (succinylase route)
Step 1 of 3: 2,3,4,5-tetrahydropyridine-2,6-dicarboxylate N-succinyltransferase (EC 2.3.1.117). Genes: dapD (CAE01nite_24390, A0A512DE15)
  (S)-2,3,4,5-tetrahydrodipicolinate + succinyl-CoA + H2O = (S)-2-succinylamino-6-oxoheptanedioate + CoA [RHEA:17325]

Sub-pathway: DL-2,6-diaminopimelate from LL-2,6-diaminopimelate
Step 1 of 1: diaminopimelate epimerase (EC 5.1.1.7). Genes: dapF (CAE01nite_33120, A0A512DGH1)
  (2S,6S)-2,6-diaminopimelate = meso-2,6-diaminopimelate [RHEA:15393]

Sub-pathway: L-lysine from DL-2,6-diaminopimelate
Step 1 of 1: diaminopimelate decarboxylase (EC 4.1.1.20). Genes: lysA (CAE01nite_25180, A0A512DE98)
  meso-2,6-diaminopimelate + H(+) = L-lysine + CO2 [RHEA:15101]

Pathway: L-lysine biosynthesis via DAP pathway (amino-acid biosynthesis) in Cellulomonas aerilata.
